Xylan degradation in Streptomyces pratensis ATCC 33331

Class: Glycan degradation. Proteins placed by automatic annotation (unreviewed entries).

Other members. Genes: Sfla_6364 (A0A8D3WQ19)
